# Protein modification > glycosylation > N-linked glycosylation > dolichol-phosphate-linked oligosaccharide precursor assembly > beta-1,4-mannosyl-transferase (ALG1)

Organism: Petunia axillaris
Source: MapMan bin assignment (PLAZA 5.0)

Genes assigned to this bin (1):
- Peaxi162Scf00003g04835

Identifier: 18.1.1.4.3
Parent bin: Protein modification > glycosylation > N-linked glycosylation > dolichol-phosphate-linked oligosaccharide precursor assembly
